L-histidine biosynthesis in Enterococcus rivorum

Class: Amino-acid biosynthesis. Proteins placed by automatic annotation (unreviewed entries).

Sub-pathway: L-histidine from 5-phospho-alpha-D-ribose 1-diphosphate
Step 1 of 9: ATP phosphoribosyltransferase (EC 2.4.2.17). Genes: hisG (BCR26_03570, A0A1E5KVE5)
  1-(5-phospho-beta-D-ribosyl)-ATP + diphosphate = 5-phospho-alpha-D-ribose 1-diphosphate + ATP [RHEA:18473]
Step 2 of 9: phosphoribosyl-ATP diphosphatase (EC 3.6.1.31). Genes: hisE (BCR26_03535, A0A1E5KVJ3)
  1-(5-phospho-beta-D-ribosyl)-ATP + H2O = 1-(5-phospho-beta-D-ribosyl)-5'-AMP + diphosphate + H(+) [RHEA:22828]
Step 3 of 9: phosphoribosyl-AMP cyclohydrolase (EC 3.5.4.19); phosphoribosyl-ATP diphosphatase (EC 3.6.1.31). Genes: hisI (BCR26_03540, A0A1E5KW33)
  1-(5-phospho-beta-D-ribosyl)-5'-AMP + H2O = 1-(5-phospho-beta-D-ribosyl)-5-[(5-phospho-beta-D-ribosylamino)methylideneamino]imidazole-4-carboxamide [RHEA:20049]
  1-(5-phospho-beta-D-ribosyl)-ATP + H2O = 1-(5-phospho-beta-D-ribosyl)-5'-AMP + diphosphate + H(+) [RHEA:22828]
Step 4 of 9: 1-(5-phosphoribosyl)-5-[(5-phosphoribosylamino)methylideneamino]imidazole-4-carboxamide isomerase (EC 5.3.1.16). Genes: hisA (BCR26_03550, A0A1E5KVD6)
  1-(5-phospho-beta-D-ribosyl)-5-[(5-phospho-beta-D-ribosylamino)methylideneamino]imidazole-4-carboxamide = 5-[(5-phospho-1-deoxy-D-ribulos-1-ylimino)methylamino]-1-(5-phospho-beta-D-ribosyl)imidazole-4-carboxamide [RHEA:15469]
Step 5 of 9: imidazole glycerol-phosphate synthase (EC 4.3.2.10). Genes: hisF (BCR26_03545, A0A1E5KVL0)
  5-[(5-phospho-1-deoxy-D-ribulos-1-ylimino)methylamino]-1-(5-phospho-beta-D-ribosyl)imidazole-4-carboxamide + L-glutamine = D-erythro-1-(imidazol-4-yl)glycerol 3-phosphate + 5-amino-1-(5-phospho-beta-D-ribosyl)imidazole-4-carboxamide + L-glutamate + H(+) [RHEA:24793]
Step 5 of 9: imidazole glycerol-phosphate synthase (EC 4.3.2.10); glutaminase (EC 3.5.1.2). Genes: hisH (BCR26_03555, A0A1E5KVE8)
  5-[(5-phospho-1-deoxy-D-ribulos-1-ylimino)methylamino]-1-(5-phospho-beta-D-ribosyl)imidazole-4-carboxamide + L-glutamine = D-erythro-1-(imidazol-4-yl)glycerol 3-phosphate + 5-amino-1-(5-phospho-beta-D-ribosyl)imidazole-4-carboxamide + L-glutamate + H(+) [RHEA:24793]
  L-glutamine + H2O = L-glutamate + NH4(+) [RHEA:15889]
Step 6 of 9: imidazoleglycerol-phosphate dehydratase (EC 4.2.1.19). Genes: hisB (BCR26_03560, A0A1E5KVE1)
  D-erythro-1-(imidazol-4-yl)glycerol 3-phosphate = 3-(imidazol-4-yl)-2-oxopropyl phosphate + H2O [RHEA:11040]
Step 7 of 9: histidinol-phosphate transaminase (EC 2.6.1.9). Genes: hisC (BCR26_13725, A0A1E5KWQ4)
  L-histidinol phosphate + 2-oxoglutarate = 3-(imidazol-4-yl)-2-oxopropyl phosphate + L-glutamate [RHEA:23744]
Step 8 of 9: histidinol-phosphatase (EC 3.1.3.15). Genes: BCR26_16570 (A0A1E5KU59)
  L-histidinol phosphate + H2O = L-histidinol + phosphate [RHEA:14465]
Step 9 of 9: histidinol dehydrogenase (EC 1.1.1.23). Genes: hisD (BCR26_03565, A0A1E5KVD5)
  L-histidinol + 2 NAD(+) + H2O = L-histidine + 2 NADH + 3 H(+) [RHEA:20641]

Not placed at a step:
Other members. Genes: hisZ (BCR26_03575, A0A1E5KVE6)
